Malonyl-CoA biosynthesis in Subsaximicrobium wynnwilliamsii

Class: Lipid metabolism. Proteins placed by automatic annotation (unreviewed entries).

Sub-pathway: malonyl-CoA from acetyl-CoA
Step 1 of 1: biotin carboxylase (EC 6.3.4.14). Genes: accC (ESY86_13030, A0A5C6ZEP7)
  N(6)-biotinyl-L-lysyl-[protein] + hydrogencarbonate + ATP = N(6)-carboxybiotinyl-L-lysyl-[protein] + ADP + phosphate + H(+) [RHEA:13501]
Step 1 of 1: acetyl-CoA carboxytransferase (EC 2.1.3.15). Genes: accA (ESY86_18715, A0A5C6ZE36), accD (ESY86_09990, A0A5C6ZHA8)
  N(6)-carboxybiotinyl-L-lysyl-[protein] + acetyl-CoA = N(6)-biotinyl-L-lysyl-[protein] + malonyl-CoA [RHEA:54728]

Not placed at a step:
Other members. Genes: accC (ESY86_03230, A0A5C6ZN35)
